AGORA2 Klebsiella michiganensis 10 5250: Galactose metabolism
Organism: Klebsiella michiganensis 10 5250
10 reactions and 17 genes.
Reactions are grouped by the subsystem they have in other AGORA2 strains.

1. galactonate dehydratase (GALCTND), EC 4.2.1.6
   D-Galactonate => 2-Dehydro-3-deoxy-D-galactonate + Water  (cytoplasm)
   Genes: Klebsiella_michiganensis_10_5250__.RAST.CDS.3372

2. 2-dehydro-3-deoxygalactonokinase (DDGALK), EC 2.7.1.58
   2-Dehydro-3-deoxy-D-galactonate + ATP => 2-Dehydro-3-deoxy-D-galactonate 6-phosphate + ADP + proton  (cytoplasm)
   Genes: Klebsiella_michiganensis_10_5250__.RAST.CDS.3374 or Klebsiella_michiganensis_10_5250__.RAST.CDS.4132

3. 2-dehydro-3-deoxy-6-phosphogalactonate aldolase (DDPGALA), EC 4.1.2.21
   2-Dehydro-3-deoxy-D-galactonate 6-phosphate <=> Glyceraldehyde 3-phosphate + Pyruvate  (cytoplasm)
   Genes: Klebsiella_michiganensis_10_5250__.RAST.CDS.3373 or Klebsiella_michiganensis_10_5250__.RAST.CDS.4133

4. Tagatose-bisphosphate aldolase (TGBPA), EC 4.1.2.40
   D-Tagatose 1,6-biphosphate <=> Dihydroxyacetone phosphate + Glyceraldehyde 3-phosphate  (cytoplasm)
   Genes: Klebsiella_michiganensis_10_5250__.RAST.CDS.3296 or Klebsiella_michiganensis_10_5250__.RAST.CDS.2757 or Klebsiella_michiganensis_10_5250__.RAST.CDS.3295 or Klebsiella_michiganensis_10_5250__.RAST.CDS.3480

5. b-galactosidase (LACZ), EC 3.2.1.23
   Water + Lactose => D-Galactose + D-glucose  (cytoplasm)
   Genes: Klebsiella_michiganensis_10_5250__.RAST.CDS.328 or Klebsiella_michiganensis_10_5250__.RAST.CDS.3915 or Klebsiella_michiganensis_10_5250__.RAST.CDS.4741

6. Galactokinase (GALK), EC 2.7.1.6
   ATP + D-Galactose => ADP + D-galactopyranose 1-phosphate + proton  (cytoplasm)
   Genes: Klebsiella_michiganensis_10_5250__.RAST.CDS.5118

7. Galactose-1-Phosphate Uridylyltransferase (GALT), EC 2.7.7.10, 2.7.7.64
   D-galactopyranose 1-phosphate + proton + UTP <=> Diphosphate + UDP-D-galactose(2-)  (cytoplasm)
   Genes: Klebsiella_michiganensis_10_5250__.RAST.CDS.5119

8. UDPglucose 4-Epimerase (UDPG4E), EC 5.1.3.2
   UDPglucose <=> UDP-D-galactose(2-)  (cytoplasm)
   Genes: Klebsiella_michiganensis_10_5250__.RAST.CDS.5120

9. UDPglucose-Hexose-1-Phosphate Uridylyltransferase (UGLT), EC 2.7.7.12
   D-galactopyranose 1-phosphate + UDPglucose <=> D-Glucose 1-phosphate + UDP-D-galactose(2-)  (cytoplasm)

10. UTP-Glucose-1-Phosphate Uridylyltransferase (GALU), EC 2.7.7.9
   D-Glucose 1-phosphate + proton + UTP <=> Diphosphate + UDPglucose  (cytoplasm)
   Genes: Klebsiella_michiganensis_10_5250__.RAST.CDS.1505 or Klebsiella_michiganensis_10_5250__.RAST.CDS.1125

Genes: Klebsiella_michiganensis_10_5250__.RAST.CDS.3374, Klebsiella_michiganensis_10_5250__.RAST.CDS.4132, Klebsiella_michiganensis_10_5250__.RAST.CDS.3373, Klebsiella_michiganensis_10_5250__.RAST.CDS.4133, Klebsiella_michiganensis_10_5250__.RAST.CDS.3372, Klebsiella_michiganensis_10_5250__.RAST.CDS.5118, Klebsiella_michiganensis_10_5250__.RAST.CDS.5119, Klebsiella_michiganensis_10_5250__.RAST.CDS.1505, Klebsiella_michiganensis_10_5250__.RAST.CDS.1125, Klebsiella_michiganensis_10_5250__.RAST.CDS.328, Klebsiella_michiganensis_10_5250__.RAST.CDS.3915, Klebsiella_michiganensis_10_5250__.RAST.CDS.4741, Klebsiella_michiganensis_10_5250__.RAST.CDS.3296, Klebsiella_michiganensis_10_5250__.RAST.CDS.2757, Klebsiella_michiganensis_10_5250__.RAST.CDS.3295, Klebsiella_michiganensis_10_5250__.RAST.CDS.3480, Klebsiella_michiganensis_10_5250__.RAST.CDS.5120